Eucgr.K03284 targets
Eucalyptus grandis, PlantRegMap

Method: promoter scan with the factor's binding motif, no further support

Genes with the motif in their promoter (724):
Eucgr.A00018, Eucgr.A00025, Eucgr.A00128, Eucgr.A00135, Eucgr.A00239, Eucgr.A00286, Eucgr.A00321, Eucgr.A00405, Eucgr.A00410, Eucgr.A00412, Eucgr.A00430, Eucgr.A00433, Eucgr.A00493, Eucgr.A00509, Eucgr.A00595, Eucgr.A00652, Eucgr.A00783, Eucgr.A00820, Eucgr.A00951, Eucgr.A00995, Eucgr.A01046, Eucgr.A01140, Eucgr.A01321, Eucgr.A01386, Eucgr.A01408,
Eucgr.A01412, Eucgr.A01445, Eucgr.A01466, Eucgr.A01564, Eucgr.A01680, Eucgr.A01703, Eucgr.A01801, Eucgr.A01897, Eucgr.A01942, Eucgr.A02006, Eucgr.A02066, Eucgr.A02143, Eucgr.A02147, Eucgr.A02178, Eucgr.A02413, Eucgr.A02551, Eucgr.A02649, Eucgr.A02783, Eucgr.A02823, Eucgr.A02825, Eucgr.A02832, Eucgr.A02866, Eucgr.A02868, Eucgr.A02915, Eucgr.A02929,
Eucgr.B00108, Eucgr.B00139, Eucgr.B00154, Eucgr.B00214, Eucgr.B00224, Eucgr.B00241, Eucgr.B00339, Eucgr.B00347, Eucgr.B00358, Eucgr.B00384, Eucgr.B00393, Eucgr.B00444, Eucgr.B00586, Eucgr.B00592, Eucgr.B00627, Eucgr.B00635, Eucgr.B00652, Eucgr.B00711, Eucgr.B00797, Eucgr.B00801, Eucgr.B00826, Eucgr.B00957, Eucgr.B00981, Eucgr.B00982, Eucgr.B01084,
Eucgr.B01107, Eucgr.B01133, Eucgr.B01224, Eucgr.B01527, Eucgr.B01541, Eucgr.B01797, Eucgr.B02251, Eucgr.B02318, Eucgr.B02370, Eucgr.B02436, Eucgr.B02530, Eucgr.B02556, Eucgr.B02609, Eucgr.B02690, Eucgr.B02727, Eucgr.B02811, Eucgr.B02862, Eucgr.B02879, Eucgr.B03015, Eucgr.B03061, Eucgr.B03088, Eucgr.B03109, Eucgr.B03297, Eucgr.B03317, Eucgr.B03401,
Eucgr.B03426, Eucgr.B03461, Eucgr.B03469, Eucgr.B03475, Eucgr.B03529, Eucgr.B03534, Eucgr.B03604, Eucgr.B03678, Eucgr.B03687, Eucgr.B03731, Eucgr.B03748, Eucgr.B03833, Eucgr.B03896, Eucgr.B03971, Eucgr.C00040, Eucgr.C00326, Eucgr.C00513, Eucgr.C00557, Eucgr.C00675, Eucgr.C00824, Eucgr.C00858, Eucgr.C00889, Eucgr.C00895, Eucgr.C00920, Eucgr.C01033,
Eucgr.C01035, Eucgr.C01085, Eucgr.C01086, Eucgr.C01118, Eucgr.C01164, Eucgr.C01177, Eucgr.C01179, Eucgr.C01200, Eucgr.C01238, Eucgr.C01336, Eucgr.C01350, Eucgr.C01522, Eucgr.C01586, Eucgr.C01668, Eucgr.C01786, Eucgr.C01819, Eucgr.C01942, Eucgr.C02104, Eucgr.C02126, Eucgr.C02137, Eucgr.C02149, Eucgr.C02158, Eucgr.C02184, Eucgr.C02240, Eucgr.C02308,
Eucgr.C02346, Eucgr.C02408, Eucgr.C02416, Eucgr.C02516, Eucgr.C02741, Eucgr.C02802, Eucgr.C02839, Eucgr.C02845, Eucgr.C02854, Eucgr.C02878, Eucgr.C03004, Eucgr.C03175, Eucgr.C03232, Eucgr.C03313, Eucgr.C03328, Eucgr.C03408, Eucgr.C03410, Eucgr.C03441, Eucgr.C03560, Eucgr.C03655, Eucgr.C03664, Eucgr.C03677, Eucgr.C03701, Eucgr.C03793, Eucgr.C03830,
Eucgr.C03880, Eucgr.C04031, Eucgr.C04068, Eucgr.C04145, Eucgr.C04161, Eucgr.D00113, Eucgr.D00119, Eucgr.D00122, Eucgr.D00188, Eucgr.D00201, Eucgr.D00206, Eucgr.D00230, Eucgr.D00260, Eucgr.D00281, Eucgr.D00323, Eucgr.D00420, Eucgr.D00622, Eucgr.D00655, Eucgr.D00802, Eucgr.D00816, Eucgr.D01088, Eucgr.D01089, Eucgr.D01201, Eucgr.D01334, Eucgr.D01335,
Eucgr.D01336, Eucgr.D01366, Eucgr.D01429, Eucgr.D01436, Eucgr.D01748, Eucgr.D01752, Eucgr.D01829, Eucgr.D02025, Eucgr.D02032, Eucgr.D02153, Eucgr.D02251, Eucgr.D02286, Eucgr.D02366, Eucgr.D02565, Eucgr.D02574, Eucgr.E00076, Eucgr.E00115, Eucgr.E00139, Eucgr.E00174, Eucgr.E00195, Eucgr.E00198, Eucgr.E00205, Eucgr.E00245, Eucgr.E00352, Eucgr.E00425,
Eucgr.E00434, Eucgr.E00459, Eucgr.E00529, Eucgr.E00549, Eucgr.E00552, Eucgr.E00562, Eucgr.E00579, Eucgr.E00998, Eucgr.E01033, Eucgr.E01057, Eucgr.E01153, Eucgr.E01342, Eucgr.E01365, Eucgr.E01444, Eucgr.E01465, Eucgr.E01469, Eucgr.E01482, Eucgr.E01507, Eucgr.E01517, Eucgr.E01604, Eucgr.E01625, Eucgr.E01677, Eucgr.E01695, Eucgr.E01740, Eucgr.E01867,
Eucgr.E01892, Eucgr.E02079, Eucgr.E02324, Eucgr.E02325, Eucgr.E02327, Eucgr.E02387, Eucgr.E02410, Eucgr.E02431, Eucgr.E02483, Eucgr.E02488, Eucgr.E02491, Eucgr.E02616, Eucgr.E02660, Eucgr.E03123, Eucgr.E03238, Eucgr.E03244, Eucgr.E03251, Eucgr.E03323, Eucgr.E03347, Eucgr.E03441, Eucgr.E03445, Eucgr.E03625, Eucgr.E03638, Eucgr.E03762, Eucgr.E03798,
Eucgr.E03854, Eucgr.E04007, Eucgr.E04066, Eucgr.E04150, Eucgr.E04217, Eucgr.E04262, Eucgr.E04265, Eucgr.E04280, Eucgr.E04328, Eucgr.F00084, Eucgr.F00094, Eucgr.F00102, Eucgr.F00296, Eucgr.F00326, Eucgr.F00380, Eucgr.F00475, Eucgr.F00476, Eucgr.F00481, Eucgr.F00511, Eucgr.F00518, Eucgr.F00544, Eucgr.F00604, Eucgr.F00767, Eucgr.F00774, Eucgr.F00777,
Eucgr.F00840, Eucgr.F00882, Eucgr.F00912, Eucgr.F01090, Eucgr.F01093, Eucgr.F01131, Eucgr.F01198, Eucgr.F01370, Eucgr.F01428, Eucgr.F01540, Eucgr.F01543, Eucgr.F01571, Eucgr.F01572, Eucgr.F01706, Eucgr.F01754, Eucgr.F01774, Eucgr.F01923, Eucgr.F01928, Eucgr.F01974, Eucgr.F02224, Eucgr.F02403, Eucgr.F02493, Eucgr.F02525, Eucgr.F02581, Eucgr.F02585,
Eucgr.F02586, Eucgr.F02702, Eucgr.F02719, Eucgr.F02800, Eucgr.F02851, Eucgr.F02893, Eucgr.F03068, Eucgr.F03288, Eucgr.F03423, Eucgr.F03494, Eucgr.F03524, Eucgr.F03540, Eucgr.F03628, Eucgr.F03680, Eucgr.F03681, Eucgr.F03713, Eucgr.F03718, Eucgr.F03727, Eucgr.F03791, Eucgr.F03793, Eucgr.F03805, Eucgr.F03860, Eucgr.F03908, Eucgr.F03913, Eucgr.F03980,
Eucgr.F04083, Eucgr.F04130, Eucgr.F04133, Eucgr.F04152, Eucgr.F04217, Eucgr.F04309, Eucgr.F04310, Eucgr.F04390, Eucgr.F04408, Eucgr.F04468, Eucgr.G00017, Eucgr.G00020, Eucgr.G00074, Eucgr.G00082, Eucgr.G00130, Eucgr.G00280, Eucgr.G00449, Eucgr.G00459, Eucgr.G00510, Eucgr.G00523, Eucgr.G00532, Eucgr.G00647, Eucgr.G00656, Eucgr.G00662, Eucgr.G00711,
Eucgr.G00754, Eucgr.G00758, Eucgr.G00765, Eucgr.G00848, Eucgr.G00870, Eucgr.G00985, Eucgr.G01101, Eucgr.G01186, Eucgr.G01232, Eucgr.G01442, Eucgr.G01451, Eucgr.G01453, Eucgr.G01454, Eucgr.G01492, Eucgr.G01524, Eucgr.G01592, Eucgr.G01593, Eucgr.G01626, Eucgr.G01802, Eucgr.G01803, Eucgr.G01805, Eucgr.G01884, Eucgr.G01983, Eucgr.G02064, Eucgr.G02080,
Eucgr.G02102, Eucgr.G02104, Eucgr.G02132, Eucgr.G02139, Eucgr.G02225, Eucgr.G02228, Eucgr.G02233, Eucgr.G02250, Eucgr.G02286, Eucgr.G02328, Eucgr.G02447, Eucgr.G02451, Eucgr.G02462, Eucgr.G02511, Eucgr.G02569, Eucgr.G02679, Eucgr.G02727, Eucgr.G02797, Eucgr.G02951, Eucgr.G03107, Eucgr.G03183, Eucgr.G03190, Eucgr.G03204, Eucgr.G03223, Eucgr.G03228,
Eucgr.G03244, Eucgr.G03259, Eucgr.G03359, Eucgr.H00077, Eucgr.H00117, Eucgr.H00205, Eucgr.H00372, Eucgr.H00392, Eucgr.H00431, Eucgr.H00536, Eucgr.H00648, Eucgr.H00742, Eucgr.H00748, Eucgr.H00805, Eucgr.H00816, Eucgr.H01087, Eucgr.H01218, Eucgr.H01317, Eucgr.H01346, Eucgr.H01609, Eucgr.H01752, Eucgr.H01781, Eucgr.H01967, Eucgr.H01974, Eucgr.H01999,
Eucgr.H02079, Eucgr.H02164, Eucgr.H02194, Eucgr.H02213, Eucgr.H02221, Eucgr.H02343, Eucgr.H02398, Eucgr.H02438, Eucgr.H02542, Eucgr.H02543, Eucgr.H02546, Eucgr.H02561, Eucgr.H02587, Eucgr.H02635, Eucgr.H02659, Eucgr.H02674, Eucgr.H02752, Eucgr.H02758, Eucgr.H02785, Eucgr.H03158, Eucgr.H03261, Eucgr.H03403, Eucgr.H03509, Eucgr.H03511, Eucgr.H03553,
Eucgr.H03613, Eucgr.H03640, Eucgr.H03659, Eucgr.H03660, Eucgr.H03884, Eucgr.H03924, Eucgr.H03944, Eucgr.H03953, Eucgr.H03954, Eucgr.H04135, Eucgr.H04217, Eucgr.H04258, Eucgr.H04316, Eucgr.H04398, Eucgr.H04414, Eucgr.H04503, Eucgr.H04535, Eucgr.H04571, Eucgr.H04609, Eucgr.H04640, Eucgr.H04766, Eucgr.H04783, Eucgr.H04867, Eucgr.H04941, Eucgr.H04945,
Eucgr.H05126, Eucgr.I00001, Eucgr.I00052, Eucgr.I00187, Eucgr.I00260, Eucgr.I00322, Eucgr.I00379, Eucgr.I00496, Eucgr.I00558, Eucgr.I00573, Eucgr.I00879, Eucgr.I00885, Eucgr.I00932, Eucgr.I01024, Eucgr.I01049, Eucgr.I01094, Eucgr.I01162, Eucgr.I01189, Eucgr.I01220, Eucgr.I01247, Eucgr.I01403, Eucgr.I01469, Eucgr.I01480, Eucgr.I01546, Eucgr.I01547,
Eucgr.I01607, Eucgr.I01690, Eucgr.I01738, Eucgr.I01752, Eucgr.I01824, Eucgr.I01828, Eucgr.I01931, Eucgr.I01987, Eucgr.I01995, Eucgr.I02004, Eucgr.I02032, Eucgr.I02048, Eucgr.I02060, Eucgr.I02145, Eucgr.I02208, Eucgr.I02251, Eucgr.I02371, Eucgr.I02380, Eucgr.I02426, Eucgr.I02541, Eucgr.I02552, Eucgr.I02587, Eucgr.I02660, Eucgr.I02726, Eucgr.I02738,
Eucgr.I02771, Eucgr.I02793, Eucgr.J00051, Eucgr.J00058, Eucgr.J00059, Eucgr.J00122, Eucgr.J00189, Eucgr.J00226, Eucgr.J00234, Eucgr.J00247, Eucgr.J00366, Eucgr.J00381, Eucgr.J00386, Eucgr.J00523, Eucgr.J00591, Eucgr.J00639, Eucgr.J00650, Eucgr.J00653, Eucgr.J00684, Eucgr.J00713, Eucgr.J00776, Eucgr.J00816, Eucgr.J00822, Eucgr.J00857, Eucgr.J00877,
Eucgr.J00920, Eucgr.J00944, Eucgr.J00960, Eucgr.J00963, Eucgr.J01112, Eucgr.J01241, Eucgr.J01273, Eucgr.J01292, Eucgr.J01384, Eucgr.J01385, Eucgr.J01442, Eucgr.J01501, Eucgr.J01565, Eucgr.J01577, Eucgr.J01651, Eucgr.J01678, Eucgr.J01696, Eucgr.J01766, Eucgr.J01775, Eucgr.J01842, Eucgr.J01849, Eucgr.J02043, Eucgr.J02059, Eucgr.J02064, Eucgr.J02137,
Eucgr.J02221, Eucgr.J02387, Eucgr.J02432, Eucgr.J02443, Eucgr.J02466, Eucgr.J02495, Eucgr.J03015, Eucgr.J03035, Eucgr.J03040, Eucgr.J03071, Eucgr.J03073, Eucgr.J03081, Eucgr.J03182, Eucgr.K00049, Eucgr.K00062, Eucgr.K00171, Eucgr.K00307, Eucgr.K00451, Eucgr.K00459, Eucgr.K00477, Eucgr.K00482, Eucgr.K00494, Eucgr.K00535, Eucgr.K00566, Eucgr.K00586,
Eucgr.K00754, Eucgr.K00765, Eucgr.K00881, Eucgr.K00896, Eucgr.K00961, Eucgr.K00991, Eucgr.K01145, Eucgr.K01151, Eucgr.K01266, Eucgr.K01300, Eucgr.K01334, Eucgr.K01360, Eucgr.K01367, Eucgr.K01417, Eucgr.K01494, Eucgr.K01499, Eucgr.K01643, Eucgr.K01670, Eucgr.K01705, Eucgr.K01754, Eucgr.K01759, Eucgr.K01826, Eucgr.K01836, Eucgr.K01871, Eucgr.K01915,
Eucgr.K02028, Eucgr.K02103, Eucgr.K02104, Eucgr.K02152, Eucgr.K02160, Eucgr.K02162, Eucgr.K02176, Eucgr.K02270, Eucgr.K02327, Eucgr.K02358, Eucgr.K02562, Eucgr.K02596, Eucgr.K02605, Eucgr.K02662, Eucgr.K02804, Eucgr.K03009, Eucgr.K03124, Eucgr.K03160, Eucgr.K03188, Eucgr.K03201, Eucgr.K03263, Eucgr.K03320, Eucgr.K03454, Eucgr.K03525, Eucgr.K03565,
Eucgr.K03580, Eucgr.L00029, Eucgr.L00157, Eucgr.L00172, Eucgr.L00196, Eucgr.L00207, Eucgr.L00269, Eucgr.L00286, Eucgr.L00303, Eucgr.L00313, Eucgr.L00469, Eucgr.L00475, Eucgr.L00480, Eucgr.L00483, Eucgr.L00497, Eucgr.L00541, Eucgr.L00601, Eucgr.L00633, Eucgr.L00744, Eucgr.L00780, Eucgr.L00852, Eucgr.L00891, Eucgr.L00944, Eucgr.L01183, Eucgr.L01253,
Eucgr.L01310, Eucgr.L01331, Eucgr.L01396, Eucgr.L01449, Eucgr.L01641, Eucgr.L01748, Eucgr.L01759, Eucgr.L01765, Eucgr.L02153, Eucgr.L02158, Eucgr.L02166, Eucgr.L02208, Eucgr.L02290, Eucgr.L02476, Eucgr.L02922, Eucgr.L02996, Eucgr.L02999, Eucgr.L03202, Eucgr.L03227, Eucgr.L03300, Eucgr.L03336, Eucgr.L03341, Eucgr.L03542, Eucgr.L03570
